Exopolysaccharide biosynthesis - Kineobactrum salinum
KEGG pathway kim00543
Organism: Kineobactrum salinum (Prokaryotes > Bacteria > other Gammaproteobacteria > Kineobactrum)
Projected from a reference pathway through KEGG orthologs, so not all of it need apply to this organism.
Class: Metabolism > Glycan biosynthesis and metabolism

Genes:
G3T16_11595: hypothetical protein [K02851; EC 2.7.8.33, 2.7.8.35]
cysE (G3T16_10900): serine O-acetyltransferase [K00640; EC 2.3.1.30]
